# Aminoacyl-tRNA biosynthesis - Thiothrix winogradskyi
KEGG pathway twn00970
Organism: Thiothrix winogradskyi (Prokaryotes > Bacteria > other Gammaproteobacteria > Thiothrix)
The steps and any description are KEGG's general ones. This genome's genes are matched to them by orthology.
Class: Genetic Information Processing > Translation

[Reactions]
- L-Tyrosine => L-Tyrosyl-tRNA(Tyr). ATP + L-Tyrosine + tRNA(Tyr) <=> AMP + Diphosphate + L-Tyrosyl-tRNA(Tyr) (R02918, EC 6.1.1.1). Catalysed by tyrosyl-tRNA synthetase: tyrS (L2Y54_11140).
- L-Alanine => L-Alanyl-tRNA. ATP + L-Alanine + tRNA(Ala) <=> AMP + Diphosphate + L-Alanyl-tRNA (R03038, EC 6.1.1.7). Catalysed by alanyl-tRNA synthetase: alaS (L2Y54_15230).
- L-Arginine => L-Arginyl-tRNA(Arg). ATP + L-Arginine + tRNA(Arg) <=> AMP + Diphosphate + L-Arginyl-tRNA(Arg) (R03646, EC 6.1.1.19). Catalysed by arginyl-tRNA synthetase: argS (L2Y54_06950).
- L-Asparaginyl-tRNA(Asn) => L-Aspartyl-tRNA(Asn). L-Asparaginyl-tRNA(Asn) + L-Glutamate + Orthophosphate + ADP <=> L-Aspartyl-tRNA(Asn) + L-Glutamine + ATP + H2O (R04212, EC 6.3.5.6). Catalysed by aspartyl-tRNA(Asn)/glutamyl-tRNA(Gln) amidotransferase subunit A: gatA (L2Y54_01495); aspartyl-tRNA(Asn)/glutamyl-tRNA(Gln) amidotransferase subunit B: gatB (L2Y54_01490); aspartyl-tRNA(Asn)/glutamyl-tRNA(Gln) amidotransferase subunit C: gatC (L2Y54_01485).
- L-Cysteine => L-Cysteinyl-tRNA(Cys). ATP + L-Cysteine + tRNA(Cys) <=> AMP + Diphosphate + L-Cysteinyl-tRNA(Cys) (R03650, EC 6.1.1.16). Catalysed by cysteinyl-tRNA synthetase: cysS (L2Y54_12375).
- L-Glutamine => Glutaminyl-tRNA. ATP + L-Glutamine + tRNA(Gln) <=> AMP + Diphosphate + Glutaminyl-tRNA (R03652, EC 6.1.1.18). Catalysed by glutaminyl-tRNA synthetase: L2Y54_16000.
- Glutaminyl-tRNA => L-Glutamyl-tRNA(Gln). Glutaminyl-tRNA + L-Glutamate + Orthophosphate + ADP <=> L-Glutamyl-tRNA(Gln) + L-Glutamine + ATP + H2O (R03905, EC 6.3.5.7). Catalysed by aspartyl-tRNA(Asn)/glutamyl-tRNA(Gln) amidotransferase subunit A: gatA; aspartyl-tRNA(Asn)/glutamyl-tRNA(Gln) amidotransferase subunit B: gatB; aspartyl-tRNA(Asn)/glutamyl-tRNA(Gln) amidotransferase subunit C: gatC.
- Glycine => Glycyl-tRNA(Gly). ATP + Glycine + tRNA(Gly) <=> AMP + Diphosphate + Glycyl-tRNA(Gly) (R03654, EC 6.1.1.14). Catalysed by glycyl-tRNA synthetase alpha chain: glyQ (L2Y54_03175); glycyl-tRNA synthetase beta chain: glyS (L2Y54_03180).
- L-Histidine => L-Histidyl-tRNA(His). ATP + L-Histidine + tRNA(His) <=> AMP + Diphosphate + L-Histidyl-tRNA(His) (R03655, EC 6.1.1.21). Catalysed by histidyl-tRNA synthetase: hisS (L2Y54_17140).
- L-Isoleucine => L-Isoleucyl-tRNA(Ile). ATP + L-Isoleucine + tRNA(Ile) <=> AMP + Diphosphate + L-Isoleucyl-tRNA(Ile) (R03656, EC 6.1.1.5). Catalysed by isoleucyl-tRNA synthetase: ileS (L2Y54_00440).
- L-Leucine => L-Leucyl-tRNA. ATP + L-Leucine + tRNA(Leu) <=> AMP + Diphosphate + L-Leucyl-tRNA (R03657, EC 6.1.1.4). Catalysed by leucyl-tRNA synthetase: leuS (L2Y54_14695).
- L-Lysine => L-Lysyl-tRNA. ATP + L-Lysine + tRNA(Lys) <=> AMP + Diphosphate + L-Lysyl-tRNA (R03658, EC 6.1.1.6). Catalysed by lysyl-tRNA synthetase, class II: lysS (L2Y54_17280).
- L-Methionine => L-Methionyl-tRNA. ATP + L-Methionine + tRNA(Met) <=> AMP + Diphosphate + L-Methionyl-tRNA (R03659, EC 6.1.1.10). Catalysed by methionyl-tRNA synthetase: metG (L2Y54_15120).
- L-Methionyl-tRNA + 10-Formyltetrahydrofolate <=> Tetrahydrofolate + N-Formylmethionyl-tRNA (R03940, EC 2.1.2.9). Catalysed by methionyl-tRNA formyltransferase: fmt (L2Y54_04560).
- L-Phenylalanine => L-Phenylalanyl-tRNA(Phe). ATP + L-Phenylalanine + tRNA(Phe) <=> AMP + Diphosphate + L-Phenylalanyl-tRNA(Phe) (R03660, EC 6.1.1.20). Catalysed by phenylalanyl-tRNA synthetase alpha chain: pheS (L2Y54_16545); phenylalanyl-tRNA synthetase beta chain: pheT (L2Y54_16540).
- L-Proline => L-Prolyl-tRNA(Pro). ATP + L-Proline + tRNA(Pro) <=> AMP + Diphosphate + L-Prolyl-tRNA(Pro) (R03661, EC 6.1.1.15). Catalysed by prolyl-tRNA synthetase: L2Y54_18065.
- L-Serine => L-Seryl-tRNA(Ser). ATP + L-Serine + tRNA(Ser) <=> AMP + Diphosphate + L-Seryl-tRNA(Ser) (R03662, EC 6.1.1.11). Catalysed by seryl-tRNA synthetase: serS (L2Y54_17635).
- L-Threonine => L-Threonyl-tRNA(Thr). ATP + L-Threonine + tRNA(Thr) <=> AMP + Diphosphate + L-Threonyl-tRNA(Thr) (R03663, EC 6.1.1.3). Catalysed by threonyl-tRNA synthetase: thrS (L2Y54_16565).
- L-Tryptophan => L-Tryptophanyl-tRNA(Trp). ATP + L-Tryptophan + tRNA(Trp) <=> AMP + Diphosphate + L-Tryptophanyl-tRNA(Trp) (R03664, EC 6.1.1.2). Catalysed by tryptophanyl-tRNA synthetase: L2Y54_15330.
- L-Valine => L-Valyl-tRNA(Val). ATP + L-Valine + tRNA(Val) <=> AMP + Diphosphate + L-Valyl-tRNA(Val) (R03665, EC 6.1.1.9). Catalysed by valyl-tRNA synthetase: L2Y54_14230.
- L-Aspartate => L-Aspartyl-tRNA(Asp). tRNA(Asp) + L-Aspartate + ATP <=> L-Aspartyl-tRNA(Asp) + Diphosphate + AMP (R05577, EC 6.1.1.12). Catalysed by aspartyl-tRNA synthetase: aspS (L2Y54_13290).
- L-Glutamate => L-Glutamyl-tRNA(Glu). tRNA(Glu) + L-Glutamate + ATP <=> L-Glutamyl-tRNA(Glu) + Diphosphate + AMP (R05578, EC 6.1.1.17). Catalysed by glutamyl-tRNA synthetase: gltX (L2Y54_18755).
- L-Serine => L-Seryl-tRNA(Sec). ATP + L-Serine + tRNA(Sec) <=> AMP + Diphosphate + L-Seryl-tRNA(Sec) (R08218, EC 6.1.1.11). Catalysed by seryl-tRNA synthetase: serS.

[Other genes on the map]
- L2Y54_11155: tRNA-Ala [K14218]
- L2Y54_11180: tRNA-Ala [K14218]
- L2Y54_18745: tRNA-Ala [K14218]
- L2Y54_21345: tRNA-Ala [K14218]
- L2Y54_21370: tRNA-Ala [K14218]
- L2Y54_21395: tRNA-Ala [K14218]
- L2Y54_01955: tRNA-Arg [K14219]
- L2Y54_08205: tRNA-Arg [K14219]
- L2Y54_18210: tRNA-Arg [K14219]
- L2Y54_06900: tRNA-Asn [K14220]
- L2Y54_08250: tRNA-Asp [K14221]
- L2Y54_08255: tRNA-Asp [K14221]
- L2Y54_19070: tRNA-Gln [K14223]
- L2Y54_18730: tRNA-Glu [K14224]
- L2Y54_18735: tRNA-Glu [K14224]
- L2Y54_07230: tRNA-Gly [K14225]
- L2Y54_08370: tRNA-Gly [K14225]
- L2Y54_18510: tRNA-Gly [K14225]
- L2Y54_18515: tRNA-Gly [K14225]
- L2Y54_08210: tRNA-His [K14226]
- L2Y54_11150: tRNA-Ile [K14227]
- L2Y54_11175: tRNA-Ile [K14227]
- L2Y54_21350: tRNA-Ile [K14227]
- L2Y54_21375: tRNA-Ile [K14227]
- L2Y54_21400: tRNA-Ile [K14227]
- L2Y54_08215: tRNA-Leu [K14228]
- L2Y54_11590: tRNA-Leu [K14228]
- L2Y54_12185: tRNA-Leu [K14228]
- L2Y54_15610: tRNA-Leu [K14228]
- L2Y54_19670: tRNA-Leu [K14228]
- L2Y54_02945: tRNA-Lys [K14229]
- L2Y54_08040: tRNA-Met [K14230]
- L2Y54_11670: tRNA-Met [K14230]
- L2Y54_12925: tRNA-Met [K14230]
- L2Y54_17885: tRNA-Ile [K14230]
- L2Y54_06185: tRNA-Phe [K14231]
- L2Y54_08200: tRNA-Pro [K14232]
- L2Y54_16525: tRNA-Pro [K14232]
- L2Y54_06670: tRNA-Ser [K14233]
- L2Y54_15215: tRNA-Ser [K14233]
- L2Y54_17640: tRNA-Ser [K14233]
- L2Y54_09380: tRNA-Thr [K14234]
- L2Y54_07245: tRNA-Trp [K14235]
- L2Y54_07225: tRNA-Tyr [K14236]
- L2Y54_08245: tRNA-Val [K14237]
- L2Y54_16570: tRNA-Val [K14237]
